One subsystem of Gut microbiome atlas model msp_0548, a genome-scale metabolic model of unclassified Lachnospiraceae (metagenomic species pangenome msp_0548): 11 reactions.
The model file names no subsystems; reactions are grouped by the subsystem or pathway that their identifiers have in BiGG, VMH, KEGG or MetaCyc, so a group may be only a fragment of its pathway.

reaction | equation | compartment | EC | gene rule | PMID
GTP 7,8-8,9-dihydrolase | H2O + GTP => Formamidopyrimidine nucleoside triphosphate | cytosol | 3.5.4.16 | - | -
Formamidopyrimidine nucleoside triphosphate 7,8-8,9-dihydrolase | H2O + Formamidopyrimidine nucleoside triphosphate <=> Formate + H+ + 2,5-Diaminopyrimidine nucleoside triphosphate | cytosol | 3.5.4.16 | - | -
GTP 7,8-8,9-dihydrolase | 2,5-Diaminopyrimidine nucleoside triphosphate <=> 2,5-Diamino-6-(5'-triphosphoryl-3',4'-trihydroxy-2'-oxopentyl)- amino-4-oxopyrimidine | cytosol | 3.5.4.16, 6.-.-.- | - | -
2-Amino-4-hydroxy-6-(erythro-1,2,3-trihydroxypropyl) | 2,5-Diamino-6-(5'-triphosphoryl-3',4'-trihydroxy-2'-oxopentyl)- amino-4-oxopyrimidine => H2O + 7,8-Dihydroneopterin 3'-triphosphate | cytosol | 3.5.4.16 | - | -
2-Amino-4-hydroxy-6-(erythro-1,2,3-trihydroxypropyl) | 7,8-Dihydroneopterin 3'-triphosphate <=> H+ + Triphosphate + 6-Pyruvoyltetrahydropterin | cytosol | 4.2.3.12 | - | -
2-Amino-4-hydroxy-6-(erythro-1,2,3-trihydroxypropyl) | 3 H2O + 7,8-Dihydroneopterin 3'-triphosphate => 3 Phosphate + 3 H+ + Dihydroneopterin | cytosol | 3.1.3.1 | - | -
chorismate:L-glutamine aminotransferase | L-Glutamine + Chorismate => L-Glutamate + ADC | cytosol | 2.6.1.85 | - | -
Tetrahydrofolate:L-glutamate gamma-ligase (ADP-forming) | ATP + L-Glutamate + Tetrahydrofolate => ADP + Phosphate + H+ + THF-L-glutamate | cytosol | 6.3.2.17 | - | -
7,8-dihydropteroate:L-glutamate ligase (ADP-forming) | ATP + L-Glutamate + Dihydropteroate => ADP + Phosphate + H+ + Dihydrofolate | cytosol | 6.3.2.12, 6.3.2.17 | - | -
NADH:6,7-dihydropteridine oxidoreductase | NADH + H+ + Dihydrobiopterin => NAD + Tetrahydrobiopterin | cytosol | 1.5.1.34 | - | -
NADPH:6,7-dihydropteridine oxidoreductase | NADPH + H+ + Dihydrobiopterin => NADP + Tetrahydrobiopterin | cytosol | 1.5.1.34 | - | -

Subsystem: Folate biosynthesis